DTTP biosynthesis in Cellulomonas triticagri

Class: Pyrimidine metabolism. Proteins placed by automatic annotation (unreviewed entries).

Member: thymidylate synthase (EC 2.1.1.45). Genes: thyA (EBM89_08935, A0A3M2JHL1)
  dUMP + (6R)-5,10-methylene-5,6,7,8-tetrahydrofolate = 7,8-dihydrofolate + dTMP [RHEA:12104]
